One subsystem of EMBL GEMs Granulosicoccus antarcticus IMCC3135, a genome-scale metabolic model of Granulosicoccus antarcticus IMCC3135: 7 reactions and 7 genes.
The model file names no subsystems; reactions are grouped by the subsystem or pathway that their identifiers have in BiGG, VMH, KEGG or MetaCyc, so a group may be only a fragment of its pathway.

1. Benzoylsuccinyl-CoA thiolase
   CoA + 4 H+ + O-Succinylbenzoyl-CoA <-> Succinyl-CoA + Benzoyl-CoA  (cytosol)

2. Benzyl alcohol dehydrogenase, EC 1.1.1.90
   NAD+ + Benzyl alcohol <-> H+ + NADH + Benzaldehyde  (cytosol)
   Genes: WP_088918636.1

3. Benzaldehyde dehydrogenase, EC 1.2.1.29
   H2O + NAD+ + Benzaldehyde -> 2 H+ + NADH + Benzoate  (cytosol)
   Genes: WP_088921899.1

4. Benzoate CoA ligase, EC 6.2.1.25
   ATP + CoA + 4 H+ + Benzoate -> AMP + Diphosphate + Benzoyl-CoA  (cytosol)
   Genes: WP_088918267.1

5. VNDH 2, EC 1.2.1.64
   H2O + NAD+ + 4-Hydroxybenzaldehyde -> 4-Hydroxybenzoate + 2 H+ + NADH  (cytosol)
   Genes: WP_088918426.1 or WP_088921899.1

6. 4-hydroxybenzoate--coenzyme A ligase, EC 6.2.1.27
   4-Hydroxybenzoate + ATP + CoA -> AMP + Diphosphate + 4 hydroxybenoyl CoA  (cytosol)
   Genes: WP_088918267.1

7. 4-hydroxybenzoylCoA reducatse
   6 H+ + 4 hydroxybenoyl CoA + Ferredoxin (reduced form 4:2) -> H2O + Benzoyl-CoA + Ferredoxin (oxidized form 4:2)  (cytosol)
   Genes: WP_088916063.1 and WP_088916064.1 and WP_088921634.1

Subsystem: Aromatic Compound degradation